One subsystem of EMBL GEMs Arcobacter marinus SH 4D Col1, a genome-scale metabolic model of Arcobacter marinus SH 4D Col1: 4 reactions.
The model file names no subsystems; reactions are grouped by the subsystem or pathway that their identifiers have in BiGG, VMH, KEGG or MetaCyc, so a group may be only a fragment of its pathway.

1. 3 Hydroxyacyl ACPCoA Transacylase
   (R)-3-Hydroxydecanoyl-[acyl-carrier protein] + Coenzyme A <=> Acyl carrier protein + (R)-Hydroxydecanoyl-CoA  (cytosol)

2. 3 Hydroxyacyl ACPCoA Transacylase
   (R)-3-Hydroxydodecanoyl-[acyl-carrier protein] + Coenzyme A <=> Acyl carrier protein + (R)-3-Hydroxydodecanoyl-CoA  (cytosol)

3. R  Hydroxyacyl CoANADP oxidoreductase
   3-Oxododecanoyl-CoA + H+ + Nicotinamide adenine dinucleotide phosphate - reduced <=> Nicotinamide adenine dinucleotide phosphate + (R)-3-Hydroxydodecanoyl-CoA  (cytosol)

4. 3R  3 Hydroxyacyl CoANADP oxidoreductase, EC 1.1.1.36
   3-Oxodecanoyl-CoA + H+ + Nicotinamide adenine dinucleotide phosphate - reduced <=> Nicotinamide adenine dinucleotide phosphate + (R)-Hydroxydecanoyl-CoA  (cytosol)

Subsystem: PHAs Metabolism